Nitrotoluene degradation - Pseudomonas donghuensis
KEGG pathway pdw00633
Organism: Pseudomonas donghuensis (Prokaryotes > Bacteria > other Gammaproteobacteria > Pseudomonas)
Derived from the reference map by orthology, which does not show that the pathway is active here.
Class: Metabolism > Xenobiotics biodegradation and metabolism

[Reactions]
Trinitrotoluene => 4-Hydroxylamino-2,6-dinitrotoluene. Trinitrotoluene + 2 NADPH + 2 H+ <=> 4-Hydroxylamino-2,6-dinitrotoluene + 2 NADP+ + H2O (R08014, EC 1.-.-.-). Catalysed by N-ethylmaleimide reductase: BV82_1377, BV82_3486.
Trinitrotoluene => 4-Hydroxylamino-2,6-dinitrotoluene. Trinitrotoluene + 2 NADH + 2 H+ <=> 4-Hydroxylamino-2,6-dinitrotoluene + 2 NAD+ + H2O (R08017, EC 1.-.-.-). Catalysed by N-ethylmaleimide reductase: BV82_1377, BV82_3486.
Trinitrotoluene => 2-Hydroxylamino-4,6-dinitrotoluene. Trinitrotoluene + 2 NADH + 2 H+ <=> 2-Hydroxylamino-4,6-dinitrotoluene + 2 NAD+ + H2O (R08042, EC 1.-.-.-). Catalysed by N-ethylmaleimide reductase: BV82_1377, BV82_3486.
